AGORA2 Pseudomonas fluorescens Pf 5: ROS detoxification
Organism: Pseudomonas fluorescens Pf 5
3 reactions and 12 genes.
Reactions are grouped by the subsystem they have in other AGORA2 strains.

- 2 H+ + 2 superoxide => Hydrogen peroxide + O2 in the cytoplasm. Superoxide Dismutase (EC 1.15.1.1), encoded by PFL_RS04620 or PFL_RS24560.
- Hydrogen peroxide + Reduced thioredoxin => 2 H2O + Oxidized thioredoxin in the cytoplasm. hydrogen peroxide reductase (thioredoxin) (EC 1.11.1.7), encoded by PFL_RS21225 or PFL_RS21950 or PFL_RS02450 or PFL_RS30320.
- 2 Hydrogen peroxide => 2 H2O + O2 in the cytoplasm. Hydrogen-Peroxide:Hydrogen-Peroxide Oxidoreductase Ec:1.11.1.6, encoded by PFL_RS22335 or PFL_RS28170 or PFL_RS13580 or PFL_RS27200 or PFL_RS00375 or PFL_RS20055.